# Protein biosynthesis > ribosome biogenesis > large ribosomal subunit (LSU) > LSU processome > 60S ribosomal subunit cytoplasmic maturation > maturation factor *(NSA2)

Organism: Solanum tuberosum
Source: MapMan bin assignment (Mercator4 v7, UniTato)

Genes assigned to this bin (2):
- Soltu.DM.09G031580
- Soltu.DM.05G015360

Identifier: 17.1.2.2.3.3
Parent bin: Protein biosynthesis > ribosome biogenesis > large ribosomal subunit (LSU) > LSU processome > 60S ribosomal subunit cytoplasmic maturation
